# Amino acid metabolism > biosynthesis > shikimate family > phenylalanine and tyrosine > chorismate mutase

Organism: Musa acuminata
Source: MapMan bin assignment (PLAZA 5.0)

Genes assigned to this bin (5):
Ma05_g01510 Ma04_g39180 Ma05_g01500 Ma07_g05350 Ma09_g12930

Identifier: 4.1.5.2.1
Parent bin: Amino acid metabolism > biosynthesis > shikimate family > phenylalanine and tyrosine
